# 1,6-Anhydro-N-acetylmuramic Acid Recycling (SMP0475090, PW496094)

Organism: Bacteroides xylanisolvens XB1A
Category: Metabolite Pathway / Metabolic
Propagated by homology from SMP0002076

## Description
Most bacteria, including Escherichia coli, are composed of murein which protects and stabilizes the cell wall. Over half of the murein is broken down by Escherichia coli and recycled for the next generation. The main muropeptide is GlcNAc-anhydro-N-acetylmuramic acid (anhMurNAc)-l-Ala-γ-d-Glu-meso-Dap-d-Ala which enters the cytoplasm by AmpG protein. The peptide is then released from the muropeptide. 1,6-Anhydro-N-acetylmuramic acid (anhMurNAc) is recycled by its conversion to N-acetylglucosamine-phosphate (GlcNAc-P). The sugar is phosphorylated by anhydro-N-acetylmuramic acid kinase (AnmK) to produce MurNAc-P. Etherase cleaves MurNAc-P to produce N-acetyl-D-glucosamine 6-phosphate. The product can undergo further degradation or be recycled into peptidoglycan monomers. The pathway's final product is a peptidoglycan biosynthesis precursor, UDP-N-acetyl-α-D-muramate. The enzyme muropeptide ligase (mpl), attaches the recovered Ala-Glu-DAP tripeptide to the precursor UDP-N-acetyl-α-D-muramate to return to the peptide to the peptidoglycan biosynthetic pathway to synthesize the cell wall.

## Reactions among these elements
1. N-Acetylmuramate 6-phosphate + Water <=> N-Acetyl-D-Glucosamine 6-Phosphate + D-Lactic acid; catalyst: N-acetylmuramic acid 6-phosphate etherase

## Proteins
N-acetylmuramic acid 6-phosphate etherase; Phosphomannomutase; N-acetylmuramoyl-L-alanine amidase

## Genes in the diagram
BXY_00830, BXY_17340, BXY_34960, BXY_11970, murQ, BXY_02320, BXY_30710

## Compounds and other labels in the diagram
1,6-anhydro-N-acetyl-β-muramate; Acetic acid; Acetyl-CoA; Adenosine diphosphate; Adenosine triphosphate; Coenzyme A; D-glucosamine 6-phosphate; D-Lactic acid; diphosphate; GlcNAc-1,6-anhMurNAc-L-Ala-?-D-Glu-DAP-D-Ala; Glucosamine-1P; Hydrogen Ion; L-Ala-γ-D-Glu-DAP-D-Ala; Lipopolysaccharide; N-Acetyl-D-glucosamine; N-Acetyl-D-Glucosamine 6-Phosphate; N-Acetyl-glucosamine 1-phosphate; N-acetyl-β-D-glucosamine(anhydrous)-N-acetylmuramate; N-Acetylglucosamine 6-phosphate; N-Acetylmuramate 6-phosphate; Protein; Uridine diphosphate-N-acetylglucosamine; Uridine triphosphate; Water